Pathway: Betalain biosynthesis - Spermophilus citellus (European ground squirrel)
KEGG pathway scil00965
Organism: Spermophilus citellus (European ground squirrel)
The steps and any description are KEGG's general ones. This genome's genes are matched to them by orthology.
Only part of this genome's gene assignments is listed here.
Class: Metabolism > Biosynthesis of other secondary metabolites

Betalains are water-soluble nitrogen-containing pigments that are present in plants belonging to the order Caryophyllales (such as cactus and amaranth families) and in higher fungi. They contain betalamic acid as the chromophore and are classified into two types: betacyanins and betaxanthins. Betacyanins contain a cyclo-DOPA residue and exhibit red/violet coloration, while betaxanthins contain different amino acids or amino side chains and exhibit a yellow/orange coloration. The condensation of betalamic acid with amino acids (including cyclo-DOPA or amines) in plants is a spontaneous reaction, not an enzyme-catalyzed reaction.

Reactions:
* Dopamine => 3-Methoxytyramine. S-Adenosyl-L-methionine + Dopamine <=> S-Adenosyl-L-homocysteine + 3-Methoxytyramine (R04301, EC 2.1.1.6). Catalysed by catechol O-methyltransferase: TOMT (308642849), COMT (308644647).
